Protoporphyrin-IX biosynthesis in Struthidea cinerea

Class: Porphyrin-containing compound metabolism. Proteins placed by automatic annotation (unreviewed entries).

Sub-pathway: 5-aminolevulinate from glycine
Step 1 of 1: 5-aminolevulinate synthase (EC 2.3.1.37). Genes: Alas1 (STRCIN_R06015, A0A7K8FWW9)
  succinyl-CoA + glycine + H(+) = 5-aminolevulinate + CO2 + CoA [RHEA:12921]

Sub-pathway: coproporphyrinogen-III from 5-aminolevulinate
Step 1 of 4: porphobilinogen synthase (EC 4.2.1.24). Genes: Alad (STRCIN_R02435, A0A7K8FWF2)
  2 5-aminolevulinate = porphobilinogen + 2 H2O + H(+) [RHEA:24064]
Step 2 of 4: hydroxymethylbilane synthase (EC 2.5.1.61). Genes: Hmbs (STRCIN_R01708, A0A7K8F8B1)
  4 porphobilinogen + H2O = hydroxymethylbilane + 4 NH4(+) [RHEA:13185]
Step 3 of 4: uroporphyrinogen-III synthase (EC 4.2.1.75). Genes: Uros (STRCIN_R06670, A0A7K8EWN9)
  hydroxymethylbilane = uroporphyrinogen III + H2O [RHEA:18965]
Step 4 of 4: uroporphyrinogen decarboxylase (EC 4.1.1.37). Genes: Urod (STRCIN_R07289, A0A7K8FKT5)
  uroporphyrinogen III + 4 H(+) = coproporphyrinogen III + 4 CO2 [RHEA:19865]
  uroporphyrinogen I + 4 H(+) = coproporphyrinogen I + 4 CO2 [RHEA:31239]

Sub-pathway: protoporphyrinogen-IX from coproporphyrinogen-III (O2 route)
Step 1 of 1: coproporphyrinogen oxidase (EC 1.3.3.3). Genes: Cpox (STRCIN_R00123, A0A7K8EW39)
  coproporphyrinogen III + O2 + 2 H(+) = protoporphyrinogen IX + 2 CO2 + 2 H2O [RHEA:18257]
